Selenocysteinyl-tRNA(Sec) biosynthesis in Leifsonia naganoensis

Class: Aminoacyl-tRNA biosynthesis. Proteins placed by automatic annotation (unreviewed entries).

Sub-pathway: L-seryl-tRNA(Sec) from L-serine and tRNA(Sec)
Step 1 of 1: serine--tRNA ligase (EC 6.1.1.11). Genes: serS (HNR14_001395, A0A853DSC0)
  tRNA(Ser) + L-serine + ATP = L-seryl-tRNA(Ser) + AMP + diphosphate + H(+) [RHEA:12292]
  tRNA(Sec) + L-serine + ATP = L-seryl-tRNA(Sec) + AMP + diphosphate + H(+) [RHEA:42580]
